MapMan bin: Protein homeostasis > ubiquitin-proteasome system > 26S proteasome > 20S core particle > alpha-type components > component alpha type-6
Species: Spirodela polyrhiza
Database: MapMan bin assignment (MapMan store resource 545)
Identifier: 19.2.5.1.1.6
Parent bin: Protein homeostasis > ubiquitin-proteasome system > 26S proteasome > 20S core particle > alpha-type components

Genes assigned to this bin (2):
- spipo10g0000300
- spipo8g0071600
